Rat-GEM: Carnitine shuttle (cytosolic)
Organism: Rattus norvegicus
57 reactions and 3 genes.

- CoA + O-acetylcarnitine <=> acetyl-CoA + L-carnitine in the cytosol. Acetyl-CoA:carnitine O-acetyltransferase (EC 2.3.1.21), encoded by Cpt1a or Cpt1c or Cpt1b. PMID 14598172, 2351134, 6361812, 8132483.
- butyryl-CoA + L-carnitine <=> CoA + O-butanoylcarnitine in the cytosol. carnitine O-palmitoyltransferase (butyryl-CoA) (EC 2.3.1.21), encoded by Cpt1a or Cpt1c or Cpt1b. PMID 12133002, 4475632, 5810070.
- CoA + O-propanoylcarnitine <=> L-carnitine + propanoyl-CoA in the cytosol. carnitine O-palmitoyltransferase (O-propanoylcarnitine) (EC 2.3.1.21), encoded by Cpt1a or Cpt1c or Cpt1b. PMID 12133002, 4475632, 5810070.
- CoA + malonyl-carnitine <=> L-carnitine + malonyl-CoA in the cytosol. palmitoyl-CoA:L-carnitine O-palmitoyltransferase (EC 2.3.1.21), encoded by Cpt1a or Cpt1c or Cpt1b. PMID 1735445, 1988962, 2355017, 6361812, 7892212.
- CoA + dodecanoylcarnitine <=> lauroyl-CoA + L-carnitine in the cytosol. carnitine O-palmitoyltransferase (dodecanoylcarnitine) (EC 2.3.1.21), encoded by Cpt1a or Cpt1c or Cpt1b. PMID 12828998, 9498103, 3955080.
- CoA + tridecanoylcarnitine <=> L-carnitine + tridecanoyl-CoA in the cytosol. carnitine O-palmitoyltransferase (tridecanoylcarnitine) (EC 2.3.1.21), encoded by Cpt1a or Cpt1c or Cpt1b.
- CoA + tetradecanoylcarnitine <=> L-carnitine + myristoyl-CoA in the cytosol. carnitine O-palmitoyltransferase (tetradecanoylcarnitine) (EC 2.3.1.21), encoded by Cpt1a or Cpt1c or Cpt1b.
- (9E)-tetradecenoyl-CoA + L-carnitine <=> CoA + tetradecenoylcarnitine(5) in the cytosol. carnitine O-palmitoyltransferase ((9E)-tetradecenoyl-CoA) (EC 2.3.1.21), encoded by Cpt1a or Cpt1c or Cpt1b.
- (7Z)-tetradecenoyl-CoA + L-carnitine <=> CoA + tetradecenoylcarnitine(7) in the cytosol. carnitine O-palmitoyltransferase ((7Z)-tetradecenoyl-CoA) (EC 2.3.1.21), encoded by Cpt1a or Cpt1c or Cpt1b.
- 5-tetradecenoyl-CoA + L-carnitine <=> CoA + tetradecenoylcarnitine(9) in the cytosol. carnitine O-palmitoyltransferase (5-tetradecenoyl-CoA) (EC 2.3.1.21), encoded by Cpt1a or Cpt1c or Cpt1b.
- CoA + pentadecanoylcarnitine <=> L-carnitine + pentadecanoyl-CoA in the cytosol. carnitine O-palmitoyltransferase (pentadecanoylcarnitine) (EC 2.3.1.21), encoded by Cpt1a or Cpt1c or Cpt1b.
- CoA + L-palmitoylcarnitine <=> L-carnitine + palmitoyl-CoA in the cytosol. palmitoyl-CoA:L-carnitine O-palmitoyltransferase (EC 2.3.1.21), encoded by Cpt1a or Cpt1c or Cpt1b. PMID 1735445, 1988962, 2355017, 6361812, 7892212, 14517221, 9691089, 11790793, 14711372, 11356169, 9344464.
- 7-hexadecenoyl-CoA + L-carnitine <=> CoA + hexadecenoylcarnitine(9) in the cytosol. carnitine O-palmitoyltransferase (7-hexadecenoyl-CoA) (EC 2.3.1.21), encoded by Cpt1a or Cpt1c or Cpt1b.
- CoA + palmitoleoyl-carnitine <=> L-carnitine + palmitoleoyl-CoA in the cytosol. palmitoyl-CoA:L-carnitine O-palmitoyltransferase (EC 2.3.1.21), encoded by Cpt1a or Cpt1c or Cpt1b. PMID 1735445, 1988962, 2355017, 6361812, 7892212.
- CoA + heptadecanoylcarnitine <=> heptadecanoyl-CoA + L-carnitine in the cytosol. carnitine O-palmitoyltransferase (heptadecanoylcarnitine) (EC 2.3.1.21), encoded by Cpt1a or Cpt1c or Cpt1b.
- (10Z)-heptadecenoyl-CoA + L-carnitine <=> CoA + heptadecenoylcarnitine(7) in the cytosol. carnitine O-palmitoyltransferase ((10Z)-heptadecenoyl-CoA) (EC 2.3.1.21), encoded by Cpt1a or Cpt1c or Cpt1b.
- 9-heptadecenoyl-CoA + L-carnitine <=> CoA + heptadecenoylcarnitine(8) in the cytosol. carnitine O-palmitoyltransferase (9-heptadecenoyl-CoA) (EC 2.3.1.21), encoded by Cpt1a or Cpt1c or Cpt1b.
- CoA + stearoylcarnitine <=> L-carnitine + stearoyl-CoA in the cytosol. carnitine O-palmitoyltransferase (stearoylcarnitine) (EC 2.3.1.21), encoded by Cpt1a or Cpt1c or Cpt1b.
- (13Z)-octadecenoyl-CoA + L-carnitine <=> CoA + octadecenoylcarnitine(5) in the cytosol. carnitine O-palmitoyltransferase ((13Z)-octadecenoyl-CoA) (EC 2.3.1.21), encoded by Cpt1a or Cpt1c or Cpt1b.
- CoA + (11Z)-octadecenoylcarnitine <=> cis-vaccenoyl-CoA + L-carnitine in the cytosol. carnitine O-palmitoyltransferase (octadecenoylcarnitine(7)) (EC 2.3.1.21), encoded by Cpt1a or Cpt1c or Cpt1b.
- CoA + L-oleoylcarnitine <=> L-carnitine + oleoyl-CoA in the cytosol. carnitine O-palmitoyltransferase (L-oleoylcarnitine) (EC 2.3.1.21), encoded by Cpt1a or Cpt1c or Cpt1b. PMID 1735445, 1988962, 2355017, 6361812, 7892212.
- (9E)-octadecenoyl-CoA + L-carnitine <=> (9E)-octadecenoylcarnitine + CoA in the cytosol. carnitine O-palmitoyltransferase ((9E)-octadecenoyl-CoA) (EC 2.3.1.21), encoded by Cpt1a or Cpt1c or Cpt1b.
- (7Z)-octadecenoyl-CoA + L-carnitine <=> CoA + (7Z)-octadecenoylcarnitine in the cytosol. carnitine O-palmitoyltransferase ((7Z)-octadecenoyl-CoA) (EC 2.3.1.21), encoded by Cpt1a or Cpt1c or Cpt1b.
- (6Z,9Z)-octadecadienoyl-CoA + L-carnitine <=> (6Z,9Z)-octadecadienoylcarnitine + CoA in the cytosol. carnitine O-palmitoyltransferase ((6Z,9Z)-octadecadienoyl-CoA) (EC 2.3.1.21), encoded by Cpt1a or Cpt1c or Cpt1b.
- CoA + nonadecanoylcarnitine <=> L-carnitine + nonadecanoyl-CoA in the cytosol. carnitine O-palmitoyltransferase (nonadecanoylcarnitine) (EC 2.3.1.21), encoded by Cpt1a or Cpt1c or Cpt1b.
- CoA + eicosanoylcarnitine <=> eicosanoyl-CoA + L-carnitine in the cytosol. carnitine O-palmitoyltransferase (eicosanoylcarnitine) (EC 2.3.1.21), encoded by Cpt1a or Cpt1c or Cpt1b.
- (13Z)-eicosenoyl-CoA + L-carnitine <=> CoA + eicosenoylcarnitine(7) in the cytosol. carnitine O-palmitoyltransferase ((13Z)-eicosenoyl-CoA) (EC 2.3.1.21), encoded by Cpt1a or Cpt1c or Cpt1b.
- (11Z)-eicosenoyl-CoA + L-carnitine <=> CoA + eicosenoylcarnitine(9) in the cytosol. carnitine O-palmitoyltransferase ((11Z)-eicosenoyl-CoA) (EC 2.3.1.21), encoded by Cpt1a or Cpt1c or Cpt1b.
- 9-eicosenoyl-CoA + L-carnitine <=> CoA + eicosenoylcarnitine(11) in the cytosol. carnitine O-palmitoyltransferase (9-eicosenoyl-CoA) (EC 2.3.1.21), encoded by Cpt1a or Cpt1c or Cpt1b.
- (8Z,11Z)-eicosadienoyl-CoA + L-carnitine <=> (8Z,11Z)-eicosadienoylcarnitine + CoA in the cytosol. carnitine O-palmitoyltransferase ((8Z,11Z)-eicosadienoyl-CoA) (EC 2.3.1.21), encoded by Cpt1a or Cpt1c or Cpt1b.
- (5Z,8Z,11Z)-eicosatrienoyl-CoA + L-carnitine <=> (5Z,8Z,11Z)-eicosatrienoylcarnitine + CoA in the cytosol. carnitine O-palmitoyltransferase ((5Z,8Z,11Z)-eicosatrienoyl-CoA) (EC 2.3.1.21), encoded by Cpt1a or Cpt1c or Cpt1b.
- CoA + heneicosanoylcarnitine <=> heneicosanoyl-CoA + L-carnitine in the cytosol. carnitine O-palmitoyltransferase (heneicosanoylcarnitine) (EC 2.3.1.21), encoded by Cpt1a or Cpt1c or Cpt1b.
- CoA + docosanoylcarnitine <=> docosanoyl-CoA + L-carnitine in the cytosol. carnitine O-palmitoyltransferase (docosanoylcarnitine) (EC 2.3.1.21), encoded by Cpt1a or Cpt1c or Cpt1b.
- (13Z)-docosenoyl-CoA + L-carnitine <=> CoA + docosenoylcarnitine in the cytosol. carnitine O-palmitoyltransferase ((13Z)-docosenoyl-CoA) (EC 2.3.1.21), encoded by Cpt1a or Cpt1c or Cpt1b.
- (11Z)-docosenoyl-CoA + L-carnitine <=> CoA + docosenoylcarnitine(11) in the cytosol. carnitine O-palmitoyltransferase ((11Z)-docosenoyl-CoA) (EC 2.3.1.21), encoded by Cpt1a or Cpt1c or Cpt1b.
- CoA + octadecatrienoylcarnitine <=> L-carnitine + linolenoyl-CoA in the cytosol. carnitine O-palmitoyltransferase (octadecatrienoylcarnitine) (EC 2.3.1.21), encoded by Cpt1a or Cpt1c or Cpt1b.
- (6Z,9Z,12Z,15Z)-octadecatetraenoyl-CoA + L-carnitine <=> (6Z,9Z,12Z,15Z)-octadecatetraenoylcarnitine + CoA in the cytosol. carnitine O-palmitoyltransferase ((6Z,9Z,12Z,15Z)-octadecatetraenoyl-CoA) (EC 2.3.1.21), encoded by Cpt1a or Cpt1c or Cpt1b.
- (8Z,11Z,14Z,17Z)-eicosatetraenoyl-CoA + L-carnitine <=> (8Z,11Z,14Z,17Z)-eicosatetraenoylcarnitine + CoA in the cytosol. carnitine O-palmitoyltransferase ((8Z,11Z,14Z,17Z)-eicosatetraenoyl-CoA) (EC 2.3.1.21), encoded by Cpt1a or Cpt1c or Cpt1b.
- (5Z,8Z,11Z,14Z,17Z)-eicosapentaenoyl-CoA + L-carnitine <=> (5Z,8Z,11Z,14Z,17Z)-eicosapentaenoylcarnitine + CoA in the cytosol. carnitine O-palmitoyltransferase ((5Z,8Z,11Z,14Z,17Z)-eicosapentaenoyl-CoA) (EC 2.3.1.21), encoded by Cpt1a or Cpt1c or Cpt1b.
- (7Z,10Z,13Z,16Z,19Z)-docosapentaenoyl-CoA + L-carnitine <=> (7Z,10Z,13Z,16Z,19Z)-docosapentaenoylcarnitine + CoA in the cytosol. carnitine O-palmitoyltransferase ((7Z,10Z,13Z,16Z,19Z)-docosapentaenoyl-CoA) (EC 2.3.1.21), encoded by Cpt1a or Cpt1c or Cpt1b.
- (4Z,7Z,10Z,13Z,16Z,19Z)-docosahexaenoyl-CoA + L-carnitine <=> CoA + docosahexaenoylcarnitine in the cytosol. carnitine O-palmitoyltransferase ((4Z,7Z,10Z,13Z,16Z,19Z)-docosahexaenoyl-CoA) (EC 2.3.1.21), encoded by Cpt1a or Cpt1c or Cpt1b.
- (11Z,14Z,17Z)-eicosatrienoyl-CoA + L-carnitine <=> (11Z,14Z,17Z)-eicosatrienoylcarnitine + CoA in the cytosol. carnitine O-palmitoyltransferase ((11Z,14Z,17Z)-eicosatrienoyl-CoA) (EC 2.3.1.21), encoded by Cpt1a or Cpt1c or Cpt1b.
- 13,16,19-docosatrienoyl-CoA + L-carnitine <=> 13,16,19-docosatrienoylcarnitine + CoA in the cytosol. carnitine O-palmitoyltransferase (13,16,19-docosatrienoyl-CoA) (EC 2.3.1.21), encoded by Cpt1a or Cpt1c or Cpt1b.
- 10,13,16,19-docosatetraenoyl-CoA + L-carnitine <=> 10,13,16,19-docosatetraenoylcarnitine + CoA in the cytosol. carnitine O-palmitoyltransferase (10,13,16,19-docosatetraenoyl-CoA) (EC 2.3.1.21), encoded by Cpt1a or Cpt1c or Cpt1b.
- CoA + linoleic-carnitine <=> L-carnitine + linoleoyl-CoA in the cytosol. palmitoyl-CoA:L-carnitine O-palmitoyltransferase (EC 2.3.1.21), encoded by Cpt1a or Cpt1c or Cpt1b. PMID 1735445, 1988962, 2355017, 6361812, 7892212.
- CoA + gamma-linolenoylcarnitine <=> gamma-linolenoyl-CoA + L-carnitine in the cytosol. carnitine O-palmitoyltransferase (gamma-linolenoylcarnitine) (EC 2.3.1.21), encoded by Cpt1a or Cpt1c or Cpt1b.
- CoA + eicosatrienoylcarnitine <=> dihomo-gamma-linolenoyl-CoA + L-carnitine in the cytosol. carnitine O-palmitoyltransferase (eicosatrienoylcarnitine) (EC 2.3.1.21), encoded by Cpt1a or Cpt1c or Cpt1b.
- arachidonyl-carnitine + CoA <=> arachidonoyl-CoA + L-carnitine in the cytosol. palmitoyl-CoA:L-carnitine O-palmitoyltransferase (EC 2.3.1.21), encoded by Cpt1a or Cpt1c or Cpt1b. PMID 1735445, 1988962, 2355017, 6361812, 7892212.
- (7Z,10Z,13Z,16Z)-docosatetraenoyl-CoA + L-carnitine <=> CoA + docosatetraenoylcarnitine in the cytosol. carnitine O-palmitoyltransferase ((7Z,10Z,13Z,16Z)-docosatetraenoyl-CoA) (EC 2.3.1.21), encoded by Cpt1a or Cpt1c or Cpt1b.
- (4Z,7Z,10Z,13Z,16Z)-docosapentaenoyl-CoA + L-carnitine <=> (4Z,7Z,10Z,13Z,16Z)-docosapentaenoylcarnitine + CoA in the cytosol. carnitine O-palmitoyltransferase ((4Z,7Z,10Z,13Z,16Z)-docosapentaenoyl-CoA) (EC 2.3.1.21), encoded by Cpt1a or Cpt1c or Cpt1b.
- (11Z,14Z)-eicosadienoyl-CoA + L-carnitine <=> CoA + eicosadienoylcarnitine in the cytosol. carnitine O-palmitoyltransferase ((11Z,14Z)-eicosadienoyl-CoA) (EC 2.3.1.21), encoded by Cpt1a or Cpt1b.
- (13Z,16Z)-docosadienoyl-CoA + L-carnitine <=> (13Z,16Z)-docosadienoylcarnitine + CoA + H+ in the cytosol. carnitine O-palmitoyltransferase ((13Z,16Z)-docosadienoyl-CoA) (EC 2.3.1.21), encoded by Cpt1a or Cpt1c or Cpt1b.
- 10,13,16-docosatrienoyl-CoA + L-carnitine <=> 10,13,16-docosatrienoylcarnitine + CoA in the cytosol. carnitine O-palmitoyltransferase (10,13,16-docosatrienoyl-CoA) (EC 2.3.1.21), encoded by Cpt1a or Cpt1c or Cpt1b.
- 12,15,18,21-tetracosatetraenoyl-CoA + L-carnitine <=> 12,15,18,21-tetracosatetraenoylcarnitine + CoA in the cytosol. carnitine O-palmitoyltransferase (12,15,18,21-tetracosatetraenoyl-CoA) (EC 2.3.1.21), encoded by Cpt1a or Cpt1c or Cpt1b.
- CoA + L-octanoylcarnitine <=> L-carnitine + octanoyl-CoA in the cytosol. Octanoyl-CoA:L-carnitine O-octanoyltransferase (EC 2.3.1.21), encoded by Cpt1a or Cpt1c or Cpt1b. PMID 1735445, 1988962, 2355017, 6361812, 7892212.
- 4(R),8-dimethyl-nonanoyl-CoA + L-carnitine <=> 4,8-dimethylnonanoylcarnitine + CoA in the cytosol. 4(R),8-dimethyl-nonanoyl-CoA to 4,8-dimethylnonanoylcarnitine conversion, no gene assigned.
- 2(S),6-dimethyl-heptanoyl-CoA + L-carnitine <=> 2,6-dimethylheptanoyl-carnitine + CoA in the cytosol. 2(S),6-dimethyl-heptanoyl-CoA to 2,6-dimethylheptanoyl-carnitine conversion, no gene assigned.

Genes: Cpt1a, Cpt1c, Cpt1b